Lipid IV(A) biosynthesis in Shimia gijangensis

Class: Glycolipid biosynthesis. Proteins placed by automatic annotation (unreviewed entries).

Sub-pathway: lipid IV(A) from (3R)-3-hydroxytetradecanoyl-[acyl-carrier-protein] and UDP-N-acetyl-alpha-D-glucosamine
Step 2 of 6: UDP-3-O-acyl-N-acetylglucosamine deacetylase (EC 3.5.1.108). Genes: SAMN05444000_11117 (A0A1M6KX95)
  a UDP-3-O-[(3R)-3-hydroxyacyl]-N-acetyl-alpha-D-glucosamine + H2O = a UDP-3-O-[(3R)-3-hydroxyacyl]-alpha-D-glucosamine + acetate [RHEA:67816]
Step 6 of 6: tetraacyldisaccharide 4'-kinase (EC 2.7.1.130). Genes: lpxK (SAMN05444000_11666, A0A1M6NPV4)
  a lipid A disaccharide + ATP = a lipid IVA + ADP + H(+) [RHEA:67840]
